# Porphyrin metabolism - Prosopis cineraria
KEGG pathway pcin00860
Organism: Prosopis cineraria (Eukaryotes > Plants > Eudicots > Pea family)
Genes are placed on KEGG's reference pathway by orthology. The organism may not use every step.
Class: Metabolism > Metabolism of cofactors and vitamins

Heme biosynthesis, plants and bacteria, glutamate => heme (module M00121, complete in this genome):
Step 1: L-Glutamate => L-Glutamyl-tRNA(Glu). tRNA(Glu) + L-Glutamate + ATP <=> L-Glutamyl-tRNA(Glu) + Diphosphate + AMP (R05578, EC 6.1.1.17). Catalysed by glutamyl-tRNA synthetase: 129291241, 129319373, 129290990.
Step 2: L-Glutamyl-tRNA(Glu) => (S)-4-Amino-5-oxopentanoate. L-Glutamyl-tRNA(Glu) + NADPH + H+ <=> (S)-4-Amino-5-oxopentanoate + tRNA(Glu) + NADP+ (R04109, EC 1.2.1.70). Catalysed by glutamyl-tRNA reductase: 129286327, 129303678.
Step 3: (S)-4-Amino-5-oxopentanoate => 5-Aminolevulinate. 5-Aminolevulinate <=> (S)-4-Amino-5-oxopentanoate (R02272, EC 5.4.3.8). Catalysed by glutamate-1-semialdehyde 2,1-aminomutase: 129291127, 129300720.
Step 4: 5-Aminolevulinate => Porphobilinogen. 2 5-Aminolevulinate <=> Porphobilinogen + 2 H2O (R00036, EC 4.2.1.24). Catalysed by porphobilinogen synthase: 129301975.
Step 5: Porphobilinogen => Hydroxymethylbilane. 4 Porphobilinogen + H2O <=> Hydroxymethylbilane + 4 Ammonia (R00084, EC 2.5.1.61). Catalysed by hydroxymethylbilane synthase: 129317193.
Step 6: Hydroxymethylbilane => Uroporphyrinogen III. Hydroxymethylbilane <=> Uroporphyrinogen III + H2O (R03165, EC 4.2.1.75). Catalysed by uroporphyrinogen-III synthase: 129318693.
Step 7: Uroporphyrinogen III => Coproporphyrinogen III. Uroporphyrinogen III <=> Coproporphyrinogen III + 4 CO2 (R03197, EC 4.1.1.37). Catalysed by uroporphyrinogen decarboxylase: 129296162, 129298358, 129299315, 129313775.
Step 8: Coproporphyrinogen III => Protoporphyrinogen IX. Coproporphyrinogen III + Oxygen <=> Protoporphyrinogen IX + 2 CO2 + 2 H2O (R03220, EC 1.3.3.3). Catalysed by coproporphyrinogen III oxidase: 129303745.
Step 9: Protoporphyrinogen IX => Protoporphyrin. Protoporphyrinogen IX + 3 Oxygen <=> Protoporphyrin + 3 Hydrogen peroxide (R03222, EC 1.3.3.4). Catalysed by protoporphyrinogen/coproporphyrinogen III oxidase: 129291680, 129304511.
Step 10: Protoporphyrin => Heme. Protoporphyrin + Fe2+ <=> Heme + 2 H+ (R00310, EC 4.98.1.1). Catalysed by protoporphyrin/coproporphyrin ferrochelatase: 129307750, 129301020, 129301161, 129302311.

Heme biosynthesis, bacteria, glutamyl-tRNA => coproporphyrin III => heme (module M00926, partly present):
Step 1: L-Glutamyl-tRNA(Glu) => (S)-4-Amino-5-oxopentanoate. Reaction R04109 (129286327, 129303678), as in step 2 of module M00121.
Step 2: (S)-4-Amino-5-oxopentanoate => 5-Aminolevulinate. Reaction R02272 (129291127, 129300720), as in step 3 of module M00121.
Step 3: 5-Aminolevulinate => Porphobilinogen. Reaction R00036 (129301975), as in step 4 of module M00121.
Step 4: Porphobilinogen => Hydroxymethylbilane. Reaction R00084 (129317193), as in step 5 of module M00121.
Step 5: Hydroxymethylbilane => Uroporphyrinogen III. Reaction R03165 (129318693), as in step 6 of module M00121.
Step 6: Uroporphyrinogen III => Coproporphyrinogen III. Reaction R03197 (129296162, 129298358, 129299315, 129313775), as in step 7 of module M00121.
Step 7: Coproporphyrinogen III => Coproporphyrin III. Coproporphyrinogen III + 3 Oxygen <=> Coproporphyrin III + 3 Hydrogen peroxide (R04178, EC 1.3.3.15). Catalysed by protoporphyrinogen/coproporphyrinogen III oxidase: 129291680, 129304511.
Step 8: Coproporphyrin III => Fe-coproporphyrin III. Fe-coproporphyrin III + 2 H+ <=> Coproporphyrin III + Fe2+ (R11329, EC 4.99.1.9). Catalysed by protoporphyrin/coproporphyrin ferrochelatase: 129307750, 129301020, 129301161, 129302311.
Step 9: Fe-coproporphyrin III => Heme. Reaction R11522. No gene is listed for this step.

Siroheme biosynthesis, glutamyl-tRNA => siroheme (module M00846, partly present):
Step 1: L-Glutamyl-tRNA(Glu) => (S)-4-Amino-5-oxopentanoate. Reaction R04109 (129286327, 129303678), as in step 2 of module M00121.
Step 2: (S)-4-Amino-5-oxopentanoate => 5-Aminolevulinate. Reaction R02272 (129291127, 129300720), as in step 3 of module M00121.
Step 3: 5-Aminolevulinate => Porphobilinogen. Reaction R00036 (129301975), as in step 4 of module M00121.
Step 4: Porphobilinogen => Hydroxymethylbilane. Reaction R00084 (129317193), as in step 5 of module M00121.
Step 5: Hydroxymethylbilane => Uroporphyrinogen III. Reaction R03165 (129318693), as in step 6 of module M00121.
Step 6: Uroporphyrinogen III => Precorrin 2. 2 S-Adenosyl-L-methionine + Uroporphyrinogen III <=> 2 S-Adenosyl-L-homocysteine + Precorrin 2 (R03194, EC 2.1.1.107). Catalysed by uroporphyrin-III C-methyltransferase: 129315606.
Step 7: Precorrin 2 => Sirohydrochlorin. Reaction R03947. No gene is listed for this step.
Step 8: Sirohydrochlorin => Siroheme. Siroheme + 2 H+ <=> Fe2+ + Sirohydrochlorin (R02864, EC 4.99.1.4). Catalysed by sirohydrochlorin ferrochelatase: 129307296, 129296930.

Further reactions:
Uroporphyrinogen I => Coproporphyrinogen I. Uroporphyrinogen I <=> Coproporphyrinogen I + 4 CO2 (R04972, EC 4.1.1.37). Catalysed by uroporphyrinogen decarboxylase: 129296162, 129298358, 129299315, 129313775.
Protoporphyrin => Magnesium protoporphyrin. ATP + Protoporphyrin + Magnesium cation + H2O <=> ADP + Orthophosphate + Magnesium protoporphyrin + 2 H+ (R03877, EC 6.6.1.1). Catalysed by magnesium chelatase subunit H: 129319112; magnesium chelatase subunit D: 129317737; magnesium chelatase subunit I: 129306022.
Magnesium protoporphyrin => Magnesium protoporphyrin monomethyl ester. S-Adenosyl-L-methionine + Magnesium protoporphyrin <=> S-Adenosyl-L-homocysteine + Magnesium protoporphyrin monomethyl ester (R04237, EC 2.1.1.11). Catalysed by magnesium-protoporphyrin O-methyltransferase: 129320899.
Magnesium protoporphyrin monomethyl ester => 13(1)-Hydroxy-magnesium-protoporphyrin IX 13-monomethyl ester. Magnesium protoporphyrin monomethyl ester + NADPH + H+ + Oxygen <=> 13(1)-Hydroxy-magnesium-protoporphyrin IX 13-monomethyl ester + NADP+ + H2O (R06265, EC 1.14.13.81). Catalysed by magnesium-protoporphyrin IX monomethyl ester (oxidative) cyclase: 129305938.
13(1)-Hydroxy-magnesium-protoporphyrin IX 13-monomethyl ester => 13(1)-Oxo-magnesium-protoporphyrin IX 13-monomethyl ester. 13(1)-Hydroxy-magnesium-protoporphyrin IX 13-monomethyl ester + NADPH + H+ + Oxygen <=> 13(1)-Oxo-magnesium-protoporphyrin IX 13-monomethyl ester + NADP+ + 2 H2O (R06266, EC 1.14.13.81). Catalysed by magnesium-protoporphyrin IX monomethyl ester (oxidative) cyclase: 129305938.
13(1)-Oxo-magnesium-protoporphyrin IX 13-monomethyl ester => Divinylprotochlorophyllide. 13(1)-Oxo-magnesium-protoporphyrin IX 13-monomethyl ester + NADPH + H+ + Oxygen <=> Divinylprotochlorophyllide + NADP+ + 2 H2O (R06267, EC 1.14.13.81). Catalysed by magnesium-protoporphyrin IX monomethyl ester (oxidative) cyclase: 129305938.
Protochlorophyllide => Chlorophyllide. Chlorophyllide + NADP+ <=> Protochlorophyllide + NADPH + H+ (R03845, EC 1.3.1.33). Catalysed by protochlorophyllide reductase: 129315743.
Chlorophyllide => Chlorophyll a. Chlorophyllide + Phytyl diphosphate <=> Chlorophyll a + Diphosphate (R06284, EC 2.5.1.62). Catalysed by chlorophyll/bacteriochlorophyll a synthase: 129289005.
Chlorophyll a => Chlorophyllide. Chlorophyll a + H2O <=> Chlorophyllide + Phytol (R05618, EC 3.1.1.14). Catalysed by chlorophyllase: 129310125, 129298141, 129299954, 129304613.
Chlorophyllide => 7(1)-Hydroxychlorophyllide a. Chlorophyllide + Oxygen + NADPH + H+ <=> 7(1)-Hydroxychlorophyllide a + H2O + NADP+ (R08203, EC 1.14.13.122). Catalysed by chlorophyllide a oxygenase: 129304206.
7(1)-Hydroxychlorophyllide a => Chlorophyllide b. 7(1)-Hydroxychlorophyllide a + Oxygen + NADPH + H+ <=> Chlorophyllide b + 2 H2O + NADP+ (R08204, EC 1.14.13.122). Catalysed by chlorophyllide a oxygenase: 129304206.
Chlorophyllide b => 7(1)-Hydroxychlorophyllide a. 7(1)-Hydroxychlorophyllide a + NAD+ <=> Chlorophyllide b + NADH + H+ (R08914, EC 1.1.1.294). Catalysed by chlorophyll(ide) b reductase: 129292100, 129293939, 129313952.
Chlorophyllide => Pheophorbide a. Chlorophyllide + 2 H+ <=> Pheophorbide a + Magnesium cation (R09033, EC 4.99.1.10). Catalysed by magnesium dechelatase: 129294262, 129311495.
Pheophorbide a => Red chlorophyll catabolite. Pheophorbide a + 2 Reduced ferredoxin + 2 H+ + Oxygen <=> Red chlorophyll catabolite + 2 Oxidized ferredoxin (R08921, EC 1.14.15.17). Catalysed by pheophorbide a oxygenase: 129316084.
Red chlorophyll catabolite => Primary fluorescent chlorophyll catabolite. Primary fluorescent chlorophyll catabolite + 2 Oxidized ferredoxin <=> Red chlorophyll catabolite + 2 Reduced ferredoxin + 2 H+ (R09032, EC 1.3.7.12). Catalysed by red chlorophyll catabolite reductase: 129302385.
Bacteriochlorophyllide b => Geranylgeranyl bacteriochlorophyllide b. Bacteriochlorophyllide b + Geranylgeranyl diphosphate <=> Geranylgeranyl bacteriochlorophyllide b + Diphosphate (R11517, EC 2.5.1.133). Catalysed by chlorophyll/bacteriochlorophyll a synthase: 129289005.
Geranylgeranyl bacteriochlorophyllide b => Bacteriochlorophyll b. Geranylgeranyl bacteriochlorophyllide b + 3 NADPH + 3 H+ <=> Bacteriochlorophyll b + 3 NADP+ (R11518, EC 1.3.1.111). Catalysed by geranylgeranyl diphosphate/geranylgeranyl-bacteriochlorophyllide a reductase: 129318012, 129320891.
Bacteriochlorophyllide a => Geranylgeranyl bacteriochlorophyllide a. Geranylgeranyl diphosphate + Bacteriochlorophyllide a <=> Geranylgeranyl bacteriochlorophyllide a + Diphosphate (R11514, EC 2.5.1.133). Catalysed by chlorophyll/bacteriochlorophyll a synthase: 129289005.
Geranylgeranyl bacteriochlorophyllide a => Bacteriochlorophyll a. Bacteriochlorophyll a + 3 NADP+ <=> Geranylgeranyl bacteriochlorophyllide a + 3 NADPH + 3 H+ (R11226, EC 1.3.1.111). Catalysed by geranylgeranyl diphosphate/geranylgeranyl-bacteriochlorophyllide a reductase: 129318012, 129320891.
Chlorophyllide b => 7(1)-Hydroxychlorophyllide a. 7(1)-Hydroxychlorophyllide a + NADP+ <=> Chlorophyllide b + NADPH + H+ (R08915, EC 1.1.1.294). Catalysed by chlorophyll(ide) b reductase: 129292100, 129293939, 129313952.
Chlorophyllide b => Chlorophyll b. Chlorophyllide b + Phytyl diphosphate <=> Chlorophyll b + Diphosphate (R09067, EC 2.5.1.62). Catalysed by chlorophyll/bacteriochlorophyll a synthase: 129289005.
Chlorophyll b => Chlorophyllide b. Chlorophyll b + H2O <=> Chlorophyllide b + Phytol (R09068, EC 3.1.1.14). Catalysed by chlorophyllase: 129310125, 129298141, 129299954, 129304613.
Chlorophyll b => 7(1)-Hydroxychlorophyll a. 7(1)-Hydroxychlorophyll a + NAD+ <=> Chlorophyll b + NADH + H+ (R09069, EC 1.1.1.294). Catalysed by chlorophyll(ide) b reductase: 129292100, 129293939, 129313952.
7(1)-Hydroxychlorophyll a => Chlorophyll a. 7(1)-Hydroxychlorophyll a + 2 Reduced ferredoxin + 2 H+ <=> Chlorophyll a + 2 Oxidized ferredoxin + H2O (R09071, EC 1.17.7.2). Catalysed by 7-hydroxymethyl chlorophyll a reductase: 129308781.
Chlorophyll a => Pheophytin a. Chlorophyll a + 2 H+ <=> Pheophytin a + Magnesium cation (R08584, EC 4.99.1.10). Catalysed by magnesium dechelatase: 129294262, 129311495.
Chlorophyll b => 7(1)-Hydroxychlorophyll a. 7(1)-Hydroxychlorophyll a + NADP+ <=> Chlorophyll b + NADPH + H+ (R09070, EC 1.1.1.294). Catalysed by chlorophyll(ide) b reductase: 129292100, 129293939, 129313952.
Divinylprotochlorophyllide => Divinyl chlorophyllide a. Divinyl chlorophyllide a + NADP+ <=> Divinylprotochlorophyllide + NADPH + H+ (R06286, EC 1.3.1.33). Catalysed by protochlorophyllide reductase: 129315743.
Divinyl chlorophyllide a => Chlorophyllide. Divinyl chlorophyllide a + NADPH + H+ <=> Chlorophyllide + NADP+ (R06272, EC 1.3.1.75). Catalysed by divinyl chlorophyllide a 8-vinyl-reductase: 129309206.
Divinylprotochlorophyllide => Protochlorophyllide. Divinylprotochlorophyllide + NADPH + H+ <=> Protochlorophyllide + NADP+ (R06896, EC 1.3.1.75). Catalysed by divinyl chlorophyllide a 8-vinyl-reductase: 129309206.
Fe2+ => Fe3+. Oxygen + 4 Fe2+ + 4 H+ <=> 4 Fe3+ + 2 H2O (R00078, EC 1.16.3.1). Catalysed by ferritin heavy chain: 129294239, 129295818, 129288424, 129290794; frataxin: 129311560.
Biliverdin => (3Z)-Phytochromobilin. (3Z)-Phytochromobilin + 2 Oxidized ferredoxin <=> Biliverdin + 2 Reduced ferredoxin (R03678, EC 1.3.7.4). Catalysed by phytochromobilin:ferredoxin oxidoreductase: 129318213, 129318261, 129317400.
Heme => Heme O. Heme + H2O + trans,trans-Farnesyl diphosphate <=> Heme O + Diphosphate (R07411, EC 2.5.1.141). Catalysed by heme o synthase: 129310153.
Heme O => Heme A. Heme O + H2O + 2 Acceptor <=> Heme A + 2 Reduced acceptor (R07412, EC 1.17.99.9). Catalysed by heme a synthase: 129317787, 129320122.
Heme => Biliverdin + Fe2+. Heme + 6 Reduced ferredoxin + 3 Oxygen + 6 H+ <=> Biliverdin + Fe2+ + CO + 6 Oxidized ferredoxin + 3 H2O (R11579, EC 1.14.15.20). Catalysed by heme oxygenase (biliverdin-producing, ferredoxin): 129320950, 129288643.

Other genes on the map:
[EC:6.6.1.1]

Modules complete in this genome:
Heme biosynthesis, plants and bacteria, glutamate => heme (M00121)
